Carbohydrate-active enzymes of one genome, by CAZy family (locus or protein name [GenBank protein]).
Glycoside Hydrolases (GH) in 32 proteins; GlycosylTransferases (GT) in 50 proteins; Carbohydrate Esterases (CE) in 17 proteins; Auxiliary Activitys (AA) in 1 proteins; Carbohydrate-Binding Modules (CBM) in 7 proteins

GH3 (3): LG40_16585 [AIR19511.1]; LG40_16180 (fragment) [AIR19440.1]; LG40_28495 [AIR21593.1]
GH5 (2): LG40_22385 [AIR20543.1]; LG40_24110 [AIR20851.1]
GH6 (1): LG40_15045 [AIR19242.1]
GH13 (5): LG40_05450 [AIR17642.1]; LG40_27465 [AIR21429.1]; LG40_06180 [AIR17763.1]; LG40_27460 [AIR21428.1]; LG40_15690 [AIR19349.1]
GH15 (3): LG40_08790 [AIR18199.1]; LG40_04990 [AIR17562.1]; LG40_20205 [AIR20164.1]
GH16 (2): LG40_01200 [AIR16943.1]; LG40_16935 [AIR19576.1]
GH18 (1): LG40_06745 (fragment) [AIR17862.1]
GH29 (1): LG40_04480 [AIR17476.1]
GH38 (1): LG40_19245 [AIR19987.1]
GH57 (1): LG40_23120 [AIR20674.1]
GH65 (2): LG40_20140 [AIR20151.1]; LG40_26775 [AIR21314.1]
GH76 (1): LG40_17440 [AIR19662.1]
GH77 (1): LG40_00155 [AIR16754.1]
GH92 (1): LG40_18930 [AIR19933.1]
GHnc (4): LG40_08320 [AIR18118.1]; LG40_00745 [AIR16860.1]; LG40_05330 [AIR17622.1]; LG40_14480 [AIR19144.1]
GT1 (5): LG40_24935 [AIR21001.1]; LG40_27325 [AIR21404.1]; LG40_23600 [AIR20759.1]; LG40_15085 [AIR19249.1]; LG40_23595 [AIR20758.1]
GT2 (14): LG40_01770 [AIR17042.1]; LG40_14035 [AIR19064.1]; LG40_20980 [AIR20295.1]; LG40_27125 [AIR21376.1]; LG40_18550 [AIR19866.1]; LG40_12425 [AIR18798.1]; LG40_19425 [AIR20022.1]; LG40_27160 [AIR21380.1]; LG40_15415 [AIR19303.1]; LG40_23660 (fragment) [AIR20770.1]; LG40_27170 [AIR21381.1]; LG40_12825 [AIR18861.1]; LG40_13885 [AIR19036.1]; LG40_27310 (fragment) [AIR21402.1]
GT4 (10): LG40_18645 [AIR19884.1]; LG40_23655 [AIR20769.1]; LG40_23115 [AIR20673.1]; LG40_25805 [AIR21153.1]; LG40_16500 [AIR19496.1]; LG40_12850 [AIR18866.1]; LG40_06920 [AIR17892.1]; LG40_02855 [AIR17204.1]; LG40_08615 [AIR18170.1]; LG40_18155 [AIR19796.1]
GT9 (1): LG40_12805 [AIR18857.1]
GT20 (1): LG40_11430 [AIR18627.1]
GT26 (1): LG40_08545 [AIR18160.1]
GT28 (1): LG40_02710 [AIR17178.1]
GT35 (2): LG40_28520 [AIR21595.1]; LG40_06175 [AIR17762.1]
GT39 (1): LG40_08470 [AIR18145.1]
GT51 (2): LG40_12715 [AIR18847.1]; LG40_14980 [AIR19230.1]
GT53 (3): LG40_13945 [AIR19047.1]; LG40_13960 [AIR19049.1]; LG40_13955 [AIR19048.1]
GT81 (1): LG40_06940 [AIR17895.1]
GT83 (1): LG40_27800 [AIR21488.1]
GT85 (1): LG40_13940 [AIR19046.1]
GT87 (2): LG40_02820 [AIR17197.1]; LG40_07290 (PimE) (fragment) [AIR17958.1]
GT89 (1): LG40_14020 [AIR19061.1]
GTnc (1): LG40_25300 [AIR21066.1]
GTnc+GT4 (1): LG40_08565 [AIR18164.1]
CE1 (6): LG40_12785 [AIR18855.1]; LG40_14010 [AIR19059.1]; LG40_14015 [AIR19060.1]; LG40_15705 [AIR19352.1]; LG40_00760 [AIR16862.1]; LG40_08875 [AIR18215.1]
CE4 (1): LG40_07900 [AIR18041.1]
CE5 (7): LG40_19865 [AIR20104.1]; LG40_01225 [AIR16947.1]; LG40_13365 [AIR18958.1]; LG40_27680 [AIR21466.1]; LG40_01315 [AIR16963.1]; LG40_12790 [AIR18856.1]; LG40_19870 [AIR20105.1]
CE9 (1): LG40_20465 [AIR20206.1]
CE14 (2): LG40_07215 [AIR17945.1]; LG40_07970 [AIR18054.1]
AA10+CBM12 (1): LG40_07145 [AIR17932.1]
CBM2 (1): LG40_01400 [AIR16979.1]
CBM2+GH18 (1): LG40_09555 [AIR18333.1]
CBM13 (1): LG40_17745 [AIR19716.1]
CBM48+GH13 (2): LG40_27470 [AIR21430.1]; LG40_06185 [AIR17764.1]
CBM50 (1): LG40_05315 [AIR17619.1]

Together, these records describe Mycobacterium kansasii 662.